Organism: Candidatus Izimaplasma bacterium HR1, genome GCA_000755705.1 (Mycoplasmota); 15 of 20 orthologous groups of one pathway present.

- PurF, Glutamine phosphoribosylpyrophosphate amidotransferase (COG0034; EC 2.4.2.14): KQ51_00273 (AIO18175.1, 471 aa)
  5-phospho-beta-D-ribosylamine + L-glutamate + diphosphate = 5-phospho-alpha-D-ribose 1-diphosphate + L-glutamine + H2O
- PurD, Phosphoribosylamine-glycine ligase (COG0151; EC 6.3.4.13): KQ51_00269 (AIO18171.1, 413 aa), KQ51_00725 (AIO18605.1, 419 aa)
  5-phospho-beta-D-ribosylamine + glycine + ATP = N(1)-(5-phospho-beta-D-ribosyl)glycinamide + ADP + phosphate + H(+)
- PurN, Folate-dependent phosphoribosylglycinamide formyltransferase (COG0299; EC 2.1.2.2): KQ51_00271 (AIO18173.1, 190 aa)
  N(1)-(5-phospho-beta-D-ribosyl)glycinamide + (6R)-10-formyltetrahydrofolate = N(2)-formyl-N(1)-(5-phospho-beta-D-ribosyl)glycinamide + (6S)-5,6,7,8-tetrahydrofolate + H(+)
- PurL1, Phosphoribosylformylglycinamidine (FGAM) synthase, synthetase domain (COG0046; EC 6.3.5.3): KQ51_00275 (AIO18177.1, 1235 aa)
  N(2)-formyl-N(1)-(5-phospho-beta-D-ribosyl)glycinamide + L-glutamine + ATP + H2O = 2-formamido-N(1)-(5-O-phospho-beta-D-ribosyl)acetamidine + L-glutamate + ADP + phosphate + H(+)
- PurL2, Phosphoribosylformylglycinamidine (FGAM) synthase, glutamine amidotransferase domain (COG0047; EC 6.3.5.3): KQ51_00275 (AIO18177.1, 1235 aa)
  N(2)-formyl-N(1)-(5-phospho-beta-D-ribosyl)glycinamide + L-glutamine + ATP + H2O = 2-formamido-N(1)-(5-O-phospho-beta-D-ribosyl)acetamidine + L-glutamate + ADP + phosphate + H(+)
- PurM, Phosphoribosylaminoimidazole (AIR) synthetase (COG0150; EC 6.3.3.1): KQ51_00272 (AIO18174.1, 341 aa)
  2-formamido-N(1)-(5-O-phospho-beta-D-ribosyl)acetamidine + ATP = 5-amino-1-(5-phospho-beta-D-ribosyl)imidazole + ADP + phosphate + H(+)
- PurK, Phosphoribosylaminoimidazole carboxylase (NCAIR synthetase) (COG0026; EC 6.3.4.18): KQ51_00276 (AIO18178.1, 350 aa)
  5-amino-1-(5-phospho-beta-D-ribosyl)imidazole + hydrogencarbonate + ATP = 5-carboxyamino-1-(5-phospho-D-ribosyl)imidazole + ADP + phosphate + 2 H(+)
- PurE, Phosphoribosylcarboxyaminoimidazole (NCAIR) mutase (COG0041; EC 5.4.99.18): KQ51_00277 (AIO18179.1, 159 aa)
  5-carboxyamino-1-(5-phospho-D-ribosyl)imidazole + H(+) = 5-amino-1-(5-phospho-D-ribosyl)imidazole-4-carboxylate
- PurC, Phosphoribosylaminoimidazole-succinocarboxamide (SAICAR) synthase (COG0152; EC 6.3.2.6): KQ51_00274 (AIO18176.1, 232 aa)
  5-amino-1-(5-phospho-D-ribosyl)imidazole-4-carboxylate + L-aspartate + ATP = (2S)-2-[5-amino-1-(5-phospho-beta-D-ribosyl)imidazole-4-carboxamido]succinate + ADP + phosphate + 2 H(+)
- PurB, Adenylosuccinate lyase (COG0015; EC 4.3.2.2): KQ51_00413 (AIO18301.1, 431 aa)
  (1) N(6)-(1,2-dicarboxyethyl)-AMP = fumarate + AMP. (2) (2S)-2-[5-amino-1-(5-phospho-beta-D-ribosyl)imidazole-4-carboxamido]succinate = 5-amino-1-(5-phospho-beta-D-ribosyl)imidazole-4-carboxamide + fumarate
- PurH, Phosphoribosylaminoimidazolecarboxamide formyltransferase (AICAR transformylase) (COG0138; EC 2.1.2.3): KQ51_00270 (AIO18172.1, 511 aa)
  (6R)-10-formyltetrahydrofolate + 5-amino-1-(5-phospho-beta-D-ribosyl)imidazole-4-carboxamide = 5-formamido-1-(5-phospho-D-ribosyl)imidazole-4-carboxamide + (6S)-5,6,7,8-tetrahydrofolate
- PurA, Adenylosuccinate synthase (COG0104; EC 6.3.4.4): KQ51_00398 (AIO18286.1, 427 aa)
  IMP + L-aspartate + GTP = N(6)-(1,2-dicarboxyethyl)-AMP + GDP + phosphate + 2 H(+)
- GuaB, IMP dehydrogenase/GMP reductase (COG0516; EC 1.1.1.205): KQ51_00278 (AIO18180.1, 490 aa)
  IMP + NAD(+) + H2O = XMP + NADH + H(+)
- GuaA1, GMP synthase, glutamine amidotransferase domain (COG0518; EC 6.3.5.2): KQ51_00268 (AIO18170.1, 509 aa)
  XMP + L-glutamine + ATP + H2O = GMP + L-glutamate + AMP + diphosphate + 2 H(+)
- GuaA2, GMP synthase, PP-ATPase domain/subunit (COG0519; EC 6.3.5.2): KQ51_00268 (AIO18170.1, 509 aa)
  XMP + L-glutamine + ATP + H2O = GMP + L-glutamate + AMP + diphosphate + 2 H(+)
Not found in this genome: PurT (COG0027), PurU (COG0788), PurS (COG1828), PurP (COG1759), PurO (COG3363)

Pathway or system: Purine biosynthesis.
